GMP biosynthesis in Hyphomicrobium denitrificans ATCC 51888

Class: Purine metabolism. Proteins placed by automatic annotation (unreviewed entries).

Sub-pathway: GMP from XMP (L-Gln route)
Step 1 of 1: GMP synthase (glutamine-hydrolyzing) (EC 6.3.5.2). Genes: guaA (Hden_0831, D8JU58)
  XMP + L-glutamine + ATP + H2O = GMP + L-glutamate + AMP + diphosphate + 2 H(+) [RHEA:11680]
